A KEGG organism pathway
Organism: Vibrio harveyi (Prokaryotes > Bacteria > other Gammaproteobacteria > Vibrio)
Derived from the reference map by orthology, which does not show that the pathway is active here.

Reaction sequence 1 (genes listed for only part of it):
Step 1: Triacylglycerol => 1,2-Diacyl-sn-glycerol. Triacylglycerol + H2O <=> 1,2-Diacyl-sn-glycerol + Fatty acid (R02250, EC 3.1.1.3). Catalysed by triacylglycerol lipase: AL538_16025.
Step 2: 1,2-Diacyl-sn-glycerol => 1-Acylglycerol. 1,2-Diacyl-sn-glycerol + H2O <=> 1-Acylglycerol + Fatty acid (R02687, EC 3.1.1.3). Catalysed by triacylglycerol lipase: AL538_16025.
Step 3: 1-Acylglycerol => Glycerol. Reaction R01351. No gene is listed for this step.

Further reactions:
* sn-Glycerol 3-phosphate => 1-Acyl-sn-glycerol 3-phosphate. sn-Glycerol 3-phosphate + Acyl-CoA <=> 1-Acyl-sn-glycerol 3-phosphate + CoA (R00851, EC 2.3.1.15). Catalysed by glycerol-3-phosphate O-acyltransferase: AL538_08950.
* 1-Acyl-sn-glycerol 3-phosphate => Phosphatidate. Phosphatidate + CoA <=> 1-Acyl-sn-glycerol 3-phosphate + Acyl-CoA (R02241, EC 2.3.1.51). Catalysed by 1-acyl-sn-glycerol-3-phosphate acyltransferase: AL538_07305.
* Glycerol => sn-Glycerol 3-phosphate. ATP + Glycerol <=> ADP + sn-Glycerol 3-phosphate (R00847, EC 2.7.1.30). Catalysed by glycerol kinase: glpK (AL538_05835).
* Acyl phosphate + sn-Glycerol 3-phosphate => 1-Acyl-sn-glycerol 3-phosphate. Acyl phosphate + sn-Glycerol 3-phosphate <=> 1-Acyl-sn-glycerol 3-phosphate + Orthophosphate (R12241, EC 2.3.1.275). Catalysed by acyl phosphate:glycerol-3-phosphate acyltransferase: AL538_11400.
* 1,2-Diacyl-sn-glycerol => Phosphatidate. ATP + 1,2-Diacyl-sn-glycerol <=> ADP + Phosphatidate (R02240, EC 2.7.1.107). Catalysed by diacylglycerol kinase (ATP): AL538_10575, AL538_22315.
* Digalactosyl-diacylglycerol => 1,2-Diacyl-3-beta-D-galactosyl-sn-glycerol. Digalactosyl-diacylglycerol + H2O <=> 1,2-Diacyl-3-beta-D-galactosyl-sn-glycerol + D-Galactose (R04470, EC 3.2.1.22). Catalysed by alpha-galactosidase: AL538_05185; alpha-galactosidase: AL538_15920, AL538_16220.
* Glycerol <=> Glycerone. Glycerol + NAD+ <=> Glycerone + NADH + H+ (R01034, EC 1.1.1.6). Catalysed by glycerol dehydrogenase: gldA (AL538_15035).
* D-Glycerate => 2-Phospho-D-glycerate. D-Glycerate + ATP <=> 2-Phospho-D-glycerate + ADP (R08572, EC 2.7.1.165). Catalysed by glycerate 2-kinase: AL538_18500.
* Acyl-[acyl-carrier protein] => Acyl phosphate. Acyl-[acyl-carrier protein] + Orthophosphate <=> Acyl phosphate + Acyl-carrier protein (R12240, EC 2.3.1.274). Catalysed by phosphate acyltransferase: AL538_03910.

Compounds on the reference map, across all species:
UDP-glucose; Acyl-CoA; sn-Glycerol 3-phosphate; D-Glucose 1-phosphate; Glycerone phosphate; Glycerol; Fatty acid; Acyl-[acyl-carrier protein]; Glycerone; 3-Phospho-D-glycerate; D-Glycerate; Phosphatidate; Triacylglycerol; D-Glyceraldehyde; 2-Phospho-D-glycerate; 1,2-Diacyl-sn-glycerol; 1-Acyl-sn-glycerol 3-phosphate; 3-Hydroxypropanal; 1-Acylglycerol; Acyl phosphate; Propane-1,3-diol; 1,2-Diacyl-3-beta-D-galactosyl-sn-glycerol; 3-D-Glucosyl-1,2-diacylglycerol; 2-Acyl-3-O-(beta-D-galactosyl)-sn-glycerol; 1,2-Diacyl-3-[3-(alpha-D-N-acetylneuraminyl)-beta-D-galactosyl]-sn-glycerol; 3-beta-D-Galactosyl-sn-glycerol; Digalactosyl-diacylglycerol; Acyl1-monogalactosyl-diacylglycerol; Diglucosyldiacylglycerol; Glycerophosphoglycoglycerolipid; Lipoteichoic acid; 1,2-Diacyl-3-alpha-D-glucosyl-sn-glycerol; alpha-Kojibiosyldiacylglycerol; UDP-6-sulfoquinovose; Sulfoquinovosyldiacylglycerol; Glycerophosphoglycoglycerolipid; Lipoteichoic acid; 1,2-Diacyl-3-O-[beta-D-galactosyl-(1->6)-beta-D-galactosyl]-sn-glycerol

This pathway is Glycerolipid metabolism - Vibrio harveyi.
KEGG pathway vhr00561
Class: Metabolism > Lipid metabolism

Related pathways:
* Glycolysis / Gluconeogenesis; Fatty acid degradation; Glycerophospholipid metabolism
